Organism: Naegleria gruberi. Proteins placed by automatic annotation (unreviewed entries).

Sub-pathway: L-alanine and anthranilate from L-kynurenine
Step 1 of 1: kynureninase (EC 3.7.1.3). Genes: KYNU (NAEGRDRAFT_30605, D2V2V8)
  L-kynurenine + H2O = anthranilate + L-alanine + H(+) [RHEA:16813]
  3-hydroxy-L-kynurenine + H2O = 3-hydroxyanthranilate + L-alanine + H(+) [RHEA:25143]

Pathway: L-kynurenine degradation (amino-acid degradation) in Naegleria gruberi.
